Pathway: Viral protein interaction with cytokine and cytokine receptor - Mandrillus leucophaeus (drill)
KEGG pathway mleu04061
Organism: Mandrillus leucophaeus (drill) (Eukaryotes > Animals > Mammals > Primates)
Derived from the reference map by orthology, which does not show that the pathway is active here.
Class: Environmental Information Processing > Signaling molecules and interaction

[Interactions and regulation (reference wiring, genes placed by orthology)]
- CCL5 group (CCL5, CCL3, CCL8, CCL14, CCL16, CCL23, CCL15, CCL13, CCL7, 105533617 [CCL3]) activates CCR1.
- CCL23 group (CCL5, CCL23, CCL15, CCL13, CCL7, CCL11, CCL24, CCL26, CCL27, CCL28) activates CCR3.
- CCL20 activates CCR6.
- CCL1 activates CCR8.
- CXCL5 group (CXCL5, CXCL6, CXCL8, 105531146 [CXCL5_6]) activates CXCR1.
- IL10 activates the complex of IL10RB + IL10RA.
- TNF activates TNFRSF1A and TNFRSF1B.
- LTA activates TNFRSF1A, LTBR, TNFRSF1B and TNFRSF14.
- TNFSF14 activates LTBR and TNFRSF14.
- CCL17/CCL22/CCL5 activates CCR4.
- CXCL6 group (CXCL5, CXCL6, CXCL8, PPBP, 105531146 [CXCL5_6]) activates CXCR2.
- IL6 activates IL6R.
- CCL8 group (CCL8, CCL13, CCL7, CCL2, CCL27) activates CCR2.
- CCL25 activates CCR9/ACKR4.
- IL2 activates the complex of IL2RG + IL2RB + IL2RA and the complex of IL2RG + IL2RB.
- TNFSF10 activates TNFRSF10B/TNFRSF10A and TNFRSF10C/TNFRSF10D/105540327 [TNFRSF10D].
- CCL3 group (CCL3, CCL5, CCL8, 105533617 [CCL3], 105533615 [CCL4], 105539032 [CCL4]) activates CCR5.
- CCL27/CCL28 activates CCR10.
- PF4V1 group (PF4V1, CXCL9, CXCL10, CXCL11, CXCL13, 105531129 [PF4]) activates CXCR3.
- CXCL13 activates CXCR5.
- XCL1 activates XCR1.
- IL18/IL37 activates the complex of IL18RAP + IL18R1.
- CCL19/CCL21 activates ACKR4/CCR7.
- CX3CL1 activates CX3CR1.
- IL19/IL20/IL24 activates the complex of IL20RB + IL20RA.
- IL34 activates CSF1R.
- CSF1 activates CSF1R.
- IL20/IL24 activates the complex of IL20RB + IL22RA1.

[Genes]
- TNF (105554159): tumor necrosis factor [K03156]
- TNFRSF1A (105541778): tumor necrosis factor receptor superfamily member 1A [K03158]
- LTBR (105541779): lymphotoxin beta receptor TNFR superfamily member 3 [K03159]
- CXCR1 (105528028): C-X-C chemokine receptor type 1 [K04175]
- CCR1 (105540432): C-C chemokine receptor type 1 [K04176]
- CCR2 (105540430): C-C chemokine receptor type 2 [K04177]
- CCR3 (105540431): C-C chemokine receptor type 3 [K04178]
- CCR4 (105554502): C-C chemokine receptor type 4 [K04179]
- CCR5 (105540428): C-C chemokine receptor type 5 [K04180]
- CCR6 (105553522): C-C chemokine receptor type 6 [K04181]
- CCR7 (105553033): C-C chemokine receptor type 7 isoform X1 [K04182]
- CCR8 (105553410): C-C chemokine receptor type 8 [K04183]
- CCR9 (105540439): C-C chemokine receptor type 9 isoform X1 [K04184]
- CCR10 (105553075): C-C chemokine receptor type 10 [K04185]
- ACKR4 (105538176): atypical chemokine receptor 4 [K04186]
- CXCR3 (105548171): C-X-C chemokine receptor type 3 isoform X1 [K04188]
- CXCR4 (105532190): C-X-C chemokine receptor type 4 isoform X1 [K04189]
- CXCR5 (105528231): C-X-C chemokine receptor type 5 [K04190]
- CX3CR1 (105553411): CX3C chemokine receptor 1 [K04192]
- XCR1 (105540434): XC chemokine receptor 1 [K04193]
- ACKR3 (105539832): C-X-C chemokine receptor type 7 (atypical chemokine receptor 3) [K04304]
- TNFSF10 (105530892): tumor necrosis factor ligand superfamily member 10 isoform X1 [K04721]
- TNFRSF10B (105531023): tumor necrosis factor receptor superfamily member 10B isoform X1 [K04722]
- TNFRSF10A (105531054): tumor necrosis factor receptor superfamily member 10A [K04722]
- CXCR2 (105528027): C-X-C chemokine receptor type 2 [K05050]
- IL6R (105544816): interleukin-6 receptor subunit alpha isoform X1 [K05055]
- IL6ST (105551494): interleukin-6 receptor subunit beta [K05060]
- IL2RA (105535718): interleukin-2 receptor subunit alpha isoform X1 [K05068]
- IL2RB (105538904): interleukin-2 receptor subunit beta isoform X1 [K05069]
- IL2RG (105548157): cytokine receptor common subunit gamma isoform X1 [K05070]
- CSF1R (105543435): macrophage colony-stimulating factor 1 receptor [K05090; EC 2.7.10.1]
- IL10RA (105528209): interleukin-10 receptor subunit alpha [K05134]
- IL10RB (105546378): interleukin-10 receptor subunit beta [K05135]
- IL20RA (105538547): interleukin 20 receptor alpha [K05136]
- IL20RB (105539867): interleukin 20 receptor beta [K05137]
- IL22RA1 (105538100): interleukin 22 receptor alpha 1 [K05138]
- TNFRSF1B (105551364): tumor necrosis factor receptor superfamily member 1B [K05141]
- TNFRSF14 (105544656): tumor necrosis factor receptor superfamily member 14 isoform X1 [K05152]
- IL18R1 (105531615): interleukin-18 receptor 1 isoform X1 [K05173]
- IL18RAP (105531613): interleukin-18 receptor accessory protein [K05174]
- IL6 (105534984): interleukin-6 isoform X1 [K05405]
- 105531129: platelet factor 4 [K05407]
- PF4V1 (105531133): platelet factor 4 [K05407]
- 105533617: C-C motif chemokine 3 [K05408]
- CCL3 (105553345): C-C motif chemokine 3 [K05408]
- CXCL9 (105529112): C-X-C motif chemokine 9 [K05416]
- IL2 (105538406): interleukin-2 [K05429]
- IL10 (105554609): interleukin 10 [K05443]
- IL19 (105529835): interleukin 19 [K05444]
- CSF1 (105531934): macrophage colony-stimulating factor 1 [K05453]
- LTA (105554158): lymphotoxin-alpha [K05468]
- TNFSF14 (105530078): tumor necrosis factor ligand superfamily member 14 isoform X1 [K05477]
- IL18 (105537411): interleukin 18 [K05482]
- IL37 (105530450): interleukin 37 [K05485]
- CXCL5 (105531127): C-X-C motif chemokine 5/6 [K05506]
- CXCL6 (105531134): C-X-C motif chemokine 5/6 [K05506]
- 105531146: C-X-C motif chemokine 5/6 [K05506]
- XCL1 (105539590): C motif chemokine [K05507]
- CX3CL1 (105533397): C-X3-C motif chemokine 1 [K05508]
- CCL7 (105530864): C-C motif chemokine 7 [K05509]
- CCL23 (105553349): C-C motif chemokine 15/23 [K05511]
- CCL15 (105553351): C-C motif chemokine 15/23 [K05511]
- CCL19 (105539683): C-C motif chemokine 19 [K05512]
- CCL28 (105536957): C-C motif chemokine 28 [K05513]
- CCL1 (105530860): C-C motif chemokine 1 [K05514]
- PPBP (105531128): platelet basic protein [K10029]
- CXCL8 (105531135): interleukin-8 isoform X1 [K10030]
- CXCL13 (105529130): C-X-C motif chemokine 13 [K10032]
- CXCL14 (105531305): C-X-C motif chemokine 14 [K10033]
- CCL5 (105553358): C-C motif chemokine 5 [K12499]
- CXCL10 (105529115): C-X-C motif chemokine 10 [K12671]
- CXCL11 (105529114): C-X-C motif chemokine 11 [K12672]
- 105533615: C-C motif chemokine 4 isoform X1 [K12964]
- 105539032: C-C motif chemokine 4-like [K12964]
- CCL25 (105541148): C-C motif chemokine 25 [K13072]
- CCL2 (105530865): C-C motif chemokine 2 [K14624]
- CCL20 (105543165): C-C motif chemokine 20 [K14625]
- CCL21 (105539684): C-C motif chemokine 21 [K16062]
- CCL13 (105530861): C-C motif chemokine 13 [K16595]
- CCL8 (105530862): C-C motif chemokine 8 [K16596]
- CCL11 (105530863): C-C motif chemokine 11 [K16597]
- CCL27 (105539677): C-C motif chemokine 27 [K16598]
- CCL17 (105533396): C-C motif chemokine 17 [K21083]
- CCL14 (105553350): C-C motif chemokine 14 [K21092]
- CCL16 (105553352): C-C motif chemokine 16 [K21093]
- CCL18 (105553348): C-C motif chemokine 18 [K21094]
- CCL22 (105533398): C-C motif chemokine 22 [K21095]
- CCL26 (105536846): C-C motif chemokine 26 [K21096]
- CCL24 (105536845): C-C motif chemokine 24 [K21097]
- IL34 (105537216): interleukin 34 [K22633]
- IL20 (105529815): interleukin 20 [K22667]
- IL24 (105529868): interleukin 24 [K22668]
- TNFRSF10C (105531052): LOW QUALITY PROTEIN: tumor necrosis factor receptor superfamily member 10C [K22701]
- TNFRSF10D (105531053): tumor necrosis factor receptor superfamily member 10D [K22702]
- 105540327: tumor necrosis factor receptor superfamily member 10D-like [K22702]
